Organism: Pseudothermotoga hypogea DSM 11164 = NBRC 106472. Proteins placed by automatic annotation (unreviewed entries).

Sub-pathway: N(2)-acetyl-L-ornithine from L-glutamate
Step 1 of 4: amino-acid N-acetyltransferase (EC 2.3.1.1); glutamate N-acetyltransferase (EC 2.3.1.35). Genes: argJ (AJ81_04920, A0A0X1KQS1)
  L-glutamate + acetyl-CoA = N-acetyl-L-glutamate + CoA + H(+) [RHEA:24292]
  N(2)-acetyl-L-ornithine + L-glutamate = N-acetyl-L-glutamate + L-ornithine [RHEA:15349]
Step 2 of 4: acetylglutamate kinase (EC 2.7.2.8). Genes: argB (AJ81_04925, A0A0X1KQZ7)
  N-acetyl-L-glutamate + ATP = N-acetyl-L-glutamyl 5-phosphate + ADP [RHEA:14629]
Step 3 of 4: N-acetyl-gamma-glutamyl-phosphate reductase (EC 1.2.1.38). Genes: argC (AJ81_04915, A0A0X1KQS2)
  N-acetyl-L-glutamate 5-semialdehyde + phosphate + NADP(+) = N-acetyl-L-glutamyl 5-phosphate + NADPH + H(+) [RHEA:21588]
Step 4 of 4: acetylornithine transaminase (EC 2.6.1.11). Genes: argD (AJ81_04930, A0A0X1KR37)
  N(2)-acetyl-L-ornithine + 2-oxoglutarate = N-acetyl-L-glutamate 5-semialdehyde + L-glutamate [RHEA:18049]

Sub-pathway: carbamoyl phosphate from bicarbonate
Step 1 of 1: carbamoyl-phosphate synthase (glutamine-hydrolyzing) (EC 6.3.5.5). Genes: carA (AJ81_04935, A0A0X1KR03)
  hydrogencarbonate + L-glutamine + 2 ATP + H2O = carbamoyl phosphate + L-glutamate + 2 ADP + phosphate + 2 H(+) [RHEA:18633]
  L-glutamine + H2O = L-glutamate + NH4(+) [RHEA:15889]
Step 1 of 1: carbamoyl-phosphate synthase (glutamine-hydrolyzing) (EC 6.3.5.5); carbamoyl-phosphate synthase (ammonia) (EC 6.3.4.16). Genes: carB (AJ81_04940, A0A0X1KQW4)
  hydrogencarbonate + L-glutamine + 2 ATP + H2O = carbamoyl phosphate + L-glutamate + 2 ADP + phosphate + 2 H(+) [RHEA:18633]
  hydrogencarbonate + NH4(+) + 2 ATP = carbamoyl phosphate + 2 ADP + phosphate + 2 H(+) [RHEA:18029]

Sub-pathway: L-arginine from L-ornithine and carbamoyl phosphate
Step 2 of 3: argininosuccinate synthase (EC 6.3.4.5). Genes: argG (AJ81_04905, A0A0X1KQR6)
  L-citrulline + L-aspartate + ATP = 2-(N(omega)-L-arginino)succinate + AMP + diphosphate + H(+) [RHEA:10932]

Not placed at a step:
Other members. Genes: AJ81_04910 (A0A0X1KQR9), AJ81_09495 (A0A0X1KSR7)

Pathway: L-arginine biosynthesis (amino-acid biosynthesis) in Pseudothermotoga hypogea DSM 11164 = NBRC 106472.
